A KEGG organism pathway
Organism: Vibrio pelagius (Prokaryotes > Bacteria > other Gammaproteobacteria > Vibrio)
Derived from the reference map by orthology, which does not show that the pathway is active here.

Reactions:
L-Aspartate => 4-Phospho-L-aspartate. ATP + L-Aspartate <=> ADP + 4-Phospho-L-aspartate (R00480, EC 2.7.2.4). Catalysed by aspartate kinase: lysC (LZI70_05430), LZI70_09450, LZI70_19895, LZI70_20260; bifunctional aspartokinase / homoserine dehydrogenase 1: thrA (LZI70_04610); bifunctional aspartokinase / homoserine dehydrogenase 2: LZI70_08175.
Sulfate => Adenylyl sulfate. ATP + Sulfate <=> Diphosphate + Adenylyl sulfate (R00529, EC 2.7.7.4). Catalysed by sulfate adenylyltransferase subunit 1: cysN (LZI70_08645); sulfate adenylyltransferase subunit 2: cysD (LZI70_08640).
Pyruvate + L-Aspartate 4-semialdehyde => (2S,4S)-4-Hydroxy-2,3,4,5-tetrahydrodipicolinate. L-Aspartate 4-semialdehyde + Pyruvate <=> (2S,4S)-4-Hydroxy-2,3,4,5-tetrahydrodipicolinate + H2O (R10147, EC 4.3.3.7). Catalysed by 4-hydroxy-tetrahydrodipicolinate synthase: dapA (LZI70_10790).
(2S,4S)-4-Hydroxy-2,3,4,5-tetrahydrodipicolinate => 2,3,4,5-Tetrahydrodipicolinate. 2,3,4,5-Tetrahydrodipicolinate + NAD+ + H2O <=> (2S,4S)-4-Hydroxy-2,3,4,5-tetrahydrodipicolinate + NADH + H+ (R04198, EC 1.17.1.8). Catalysed by 4-hydroxy-tetrahydrodipicolinate reductase: dapB (LZI70_04725).
(2S,4S)-4-Hydroxy-2,3,4,5-tetrahydrodipicolinate => 2,3,4,5-Tetrahydrodipicolinate. 2,3,4,5-Tetrahydrodipicolinate + NADP+ + H2O <=> (2S,4S)-4-Hydroxy-2,3,4,5-tetrahydrodipicolinate + NADPH + H+ (R04199, EC 1.17.1.8). Catalysed by 4-hydroxy-tetrahydrodipicolinate reductase: dapB.

Other genes on the map:
LZI70_11340: aspartate-semialdehyde dehydrogenase [K00133; EC 1.2.1.11]
asd (LZI70_11780): aspartate-semialdehyde dehydrogenase [K00133; EC 1.2.1.11]

This pathway is Monobactam biosynthesis - Vibrio pelagius.
KEGG pathway vpg00261
Class: Metabolism > Biosynthesis of other secondary metabolites

Monobactams are beta-lactam antibiotics containing a monocyclic beta-lactam nucleus, which is structurally different from penicillin and cephalosporin core structures with another fused ring. This diagram shows biosynthesis of nocardicin A, a naturally occurring monobactam, via the pentapeptide formed by condensation of L-4-hydroxyphenylglycine (L-pHPG), L-arginine and L-serine. Other naturally occurring monobactams are also shown but the biosynthetic pathway is not yet fully characterized. Sulfazecin and other 3-aminomonobactamic acid derivatives are derived from serine or threonine, and tabtoxinine-beta-lactam is a phytotoxin. Aztreonam, a synthetic monobactam originally isolated as SQ 26,180 from Chromobacterium violaceum, is the first clinically used monobactam.
